Pathway: Biotin metabolism - Methylophaga thalassica
KEGG pathway mtha00780
Organism: Methylophaga thalassica (Prokaryotes > Bacteria > other Gammaproteobacteria > Methylophaga)
The steps and any description are KEGG's general ones. This genome's genes are matched to them by orthology.
Class: Metabolism > Metabolism of cofactors and vitamins

[Pimeloyl-ACP biosynthesis, BioC-BioH pathway, malonyl-ACP => pimeloyl-ACP (module M00572, complete in this genome)]
1) Malonyl-[acyl-carrier protein] => Malonyl-[acp] methyl ester. S-Adenosyl-L-methionine + Malonyl-[acyl-carrier protein] <=> S-Adenosyl-L-homocysteine + Malonyl-[acp] methyl ester (R09543, EC 2.1.1.197). Catalysed by malonyl-CoA O-methyltransferase: bioC (VSX76_14105).
2) Malonyl-[acp] methyl ester => 3-Ketoglutaryl-[acp] methyl ester. Malonyl-[acp] methyl ester + Malonyl-[acyl-carrier protein] <=> 3-Ketoglutaryl-[acp] methyl ester + CO2 + Acyl-carrier protein (R10115, EC 2.3.1.179, 2.3.1.41). Catalysed by 3-oxoacyl-[acyl-carrier-protein] synthase I: fabB (VSX76_05900); 3-oxoacyl-[acyl-carrier-protein] synthase II: fabF (VSX76_09810).
3) 3-Ketoglutaryl-[acp] methyl ester => 3-Hydroxyglutaryl-[acp] methyl ester. 3-Ketoglutaryl-[acp] methyl ester + NADPH + H+ <=> 3-Hydroxyglutaryl-[acp] methyl ester + NADP+ (R10116, EC 1.1.1.100). Catalysed by 3-oxoacyl-[acyl-carrier protein] reductase: fabG (VSX76_06640), fabG (VSX76_09800).
4) 3-Hydroxyglutaryl-[acp] methyl ester => Enoylglutaryl-[acp] methyl ester. 3-Hydroxyglutaryl-[acp] methyl ester <=> Enoylglutaryl-[acp] methyl ester + H2O (R10117, EC 4.2.1.59). Catalysed by 3-hydroxyacyl-[acyl-carrier-protein] dehydratase: fabZ (VSX76_05840).
5) Enoylglutaryl-[acp] methyl ester => Glutaryl-[acp] methyl ester. Enoylglutaryl-[acp] methyl ester + NADPH + H+ <=> Glutaryl-[acp] methyl ester + NADP+ (R10118, EC 1.3.1.10). Catalysed by enoyl-[acyl-carrier protein] reductase I: VSX76_07980.
6) Glutaryl-[acp] methyl ester => 3-Ketopimeloyl-[acp] methyl ester. Glutaryl-[acp] methyl ester + Malonyl-[acyl-carrier protein] <=> 3-Ketopimeloyl-[acp] methyl ester + CO2 + Acyl-carrier protein (R10119, EC 2.3.1.179, 2.3.1.41). Catalysed by 3-oxoacyl-[acyl-carrier-protein] synthase I: fabB; 3-oxoacyl-[acyl-carrier-protein] synthase II: fabF.
7) 3-Ketopimeloyl-[acp] methyl ester => 3-Hydroxypimeloyl-[acp] methyl ester. 3-Ketopimeloyl-[acp] methyl ester + NADPH + H+ <=> 3-Hydroxypimeloyl-[acp] methyl ester + NADP+ (R10120, EC 1.1.1.100). Catalysed by 3-oxoacyl-[acyl-carrier protein] reductase: fabG.
8) 3-Hydroxypimeloyl-[acp] methyl ester => Enoylpimeloyl-[acp] methyl ester. 3-Hydroxypimeloyl-[acp] methyl ester <=> Enoylpimeloyl-[acp] methyl ester + H2O (R10121, EC 4.2.1.59). Catalysed by 3-hydroxyacyl-[acyl-carrier-protein] dehydratase: fabZ.
9) Enoylpimeloyl-[acp] methyl ester => Pimeloyl-[acyl-carrier protein] methyl ester. Enoylpimeloyl-[acp] methyl ester + NADPH + H+ <=> Pimeloyl-[acyl-carrier protein] methyl ester + NADP+ (R10122, EC 1.3.1.10). Catalysed by enoyl-[acyl-carrier protein] reductase I: VSX76_07980.
10) Pimeloyl-[acyl-carrier protein] methyl ester => Pimeloyl-[acyl-carrier protein]. Pimeloyl-[acyl-carrier protein] methyl ester + H2O <=> Pimeloyl-[acyl-carrier protein] + Methanol (R09725, EC 3.1.1.85). Catalysed by pimeloyl-[acyl-carrier protein] methyl ester esterase: bioH (VSX76_14110).

[Biotin biosynthesis, pimeloyl-ACP/CoA => biotin (module M00123, complete in this genome)]
1) Pimeloyl-[acyl-carrier protein] => 8-Amino-7-oxononanoate. Pimeloyl-[acyl-carrier protein] + L-Alanine <=> 8-Amino-7-oxononanoate + Acyl-carrier protein + CO2 (R10124, EC 2.3.1.47). Catalysed by 8-amino-7-oxononanoate synthase: bioF (VSX76_14115).
2) New starting compound: Pimeloyl-CoA => 8-Amino-7-oxononanoate. Pimeloyl-CoA + L-Alanine <=> 8-Amino-7-oxononanoate + CoA + CO2 (R03210, EC 2.3.1.47). Catalysed by 8-amino-7-oxononanoate synthase: bioF.
3) 8-Amino-7-oxononanoate => 7,8-Diaminononanoate. S-Adenosyl-L-methionine + 8-Amino-7-oxononanoate <=> S-Adenosyl-4-methylthio-2-oxobutanoate + 7,8-Diaminononanoate (R03231, EC 2.6.1.62). Catalysed by adenosylmethionine---8-amino-7-oxononanoate aminotransferase: bioA (VSX76_07655).
4) 7,8-Diaminononanoate => Dethiobiotin. ATP + 7,8-Diaminononanoate + CO2 <=> ADP + Orthophosphate + Dethiobiotin (R03182, EC 6.3.3.3). Catalysed by dethiobiotin synthetase: bioD (VSX76_14100).
5) Dethiobiotin => Biotin. Dethiobiotin + Sulfur donor + 2 S-Adenosyl-L-methionine + 2 e- + 2 H+ <=> Biotin + 2 L-Methionine + 2 5'-Deoxyadenosine (R01078, EC 2.8.1.6). Catalysed by biotin synthase: bioB (VSX76_14120).

[Further reactions]
8-Amino-7-(carboxyamino)nonanoate => Dethiobiotin. 8-Amino-7-(carboxyamino)nonanoate + ATP <=> Dethiobiotin + ADP + Orthophosphate (R12934, EC 6.3.3.3). Catalysed by dethiobiotin synthetase: bioD.
Biotin => Biotinyl-5'-AMP. ATP + Biotin <=> Diphosphate + Biotinyl-5'-AMP (R01074, EC 6.3.4.15). Catalysed by BirA family transcriptional regulator, biotin operon repressor / biotin---[acetyl-CoA-carboxylase] ligase: VSX76_06340.
Biotinyl-5'-AMP => Holo-[carboxylase]. Biotinyl-5'-AMP + Apo-[carboxylase] <=> AMP + Holo-[carboxylase] (R05145, EC 6.3.4.15). Catalysed by BirA family transcriptional regulator, biotin operon repressor / biotin---[acetyl-CoA-carboxylase] ligase: VSX76_06340.

[Modules complete in this genome]
Biotin biosynthesis, pimeloyl-ACP/CoA => biotin (M00123)
Pimeloyl-ACP biosynthesis, BioC-BioH pathway, malonyl-ACP => pimeloyl-ACP (M00572)
